AMP biosynthesis via de novo pathway in Campylobacter devanensis

Class: Purine metabolism. Proteins placed by automatic annotation (unreviewed entries).

Sub-pathway: AMP from IMP
Step 1 of 2: adenylosuccinate synthase (EC 6.3.4.4). Genes: purA (CIGN_0441, A0A1X9SRB6)
  IMP + L-aspartate + GTP = N(6)-(1,2-dicarboxyethyl)-AMP + GDP + phosphate + 2 H(+) [RHEA:15753]
Step 2 of 2: adenylosuccinate lyase (EC 4.3.2.2). Genes: purB (CIGN_1619, A0A1X9SUF0)
  N(6)-(1,2-dicarboxyethyl)-AMP = fumarate + AMP [RHEA:16853]
  (2S)-2-[5-amino-1-(5-phospho-beta-D-ribosyl)imidazole-4-carboxamido]succinate = 5-amino-1-(5-phospho-beta-D-ribosyl)imidazole-4-carboxamide + fumarate [RHEA:23920]
